Organism: Quercus lobata
Source: MapMan bin assignment (PLAZA 5.0)

Genes assigned to this bin (2):
- RBCX2 (Chaperonin-like RbcX protein)
- QL05p072067

MapMan bin: Photosynthesis > calvin cycle > ribulose-1,5-bisphosphat carboxylase/oxygenase (RuBisCo) activity > RuBisCo assembly > assembly factor (RbcX)
Identifier: 1.2.1.2.4
Parent bin: Photosynthesis > calvin cycle > ribulose-1,5-bisphosphat carboxylase/oxygenase (RuBisCo) activity > RuBisCo assembly
